Organism: Brachypodium distachyon
Source: BrachypodiumCyc table of 20230103 (computationally predicted pathway/genome database)

Reactions in order:
1. geranylgeranyl diphosphate => (-)-ent-copalyl diphosphate (EC 5.5.1.13)
   enzyme: ent-copalyl diphosphate synthase, encoded by Bradi2g33686
2. (-)-ent-copalyl diphosphate => diphosphate + ent-kaurene (EC 4.2.3.19)
   enzyme: ent-kaurene synthase, encoded by Bradi5g21387, Bradi5g21440, Bradi5g21480, Bradi5g21497

Genes (5): Bradi2g33686, Bradi5g21387, Bradi5g21440, Bradi5g21480, Bradi5g21497

The pathway described above is: ent-kaurene biosynthesis I

Identifier: PWY-5032
Pathway class: Gibberellin and Gibberellin Precursor Biosynthesis
Part of: superpathway of gibberellin GA12 biosynthesis
Linked pathways: ent-kaurene -> gibberellin A12 biosynthesis
Evidence in the reference record: experimental

Summary (from the reference record of this pathway):
General information: The biosynthesis of ent-kaurene represents the first committed step in the biosynthesis of gibberellins in the terpenoid biosynthesis. As diterpenoids, gibberellins are synthesized from the geranylgeranyl diphosphate (GGPP), which is also an essential precursor in the biosynthesis of several isoprenoids necessary for plant growth and development such as carotenoids, prenyl quinines, chlorophylls and formation of geranygeranylated proteins. GGPP synthase catalyzes the condensation of IPP (originating, in plants, from the plastidic methylerythritol phosphate pathway I) with an allylic prenyl diphosphate FPP to give GGPP. Cyclization of the linear GGPP to the tetracyclic ent-kaurene occurs in two steps; first GGPP is converted to the bicyclic compound ent-copalyl diphosphate by an enzyme called copalyl diphosphate synthase (CPS) which is then converted to ent-kaurene by an ent-kaurene synthase (KS). In Arabidopsis, these enzymes have been shown to be localized in plastids. In the fungi Gibberella fujikuroi and Phaeosphaeria spp. CPS and KS activities reside in the same protein, albeit in separate catalytic sites [PMID 9268298, 10644675, 10803977]. In plants, however, both activities are carried by two separate enzymes. In Arabidopsis CPS transcripts are present in much lower quantities than those of KS transcripts, indicating that CPS may act as a bottle-neck regulator functioning as a branch point in terpenoid biosynthesis, and committing to the synthesis of ent-kaurenoids and GAs.
